328881 targets
Arabidopsis lyrata, PlantRegMap

Method: promoter scan with the factor's binding motif, no further support

Genes with the motif in their promoter (240):
497437, 939096, 939838, 352548, 930925, 483244, 480310, 942827, 472044, 934916, 930973, 907971, 952212, 488130, 338397, 475950, 930701, 940104, 895753, 932662, 901256, 931715, 495211, 474535, 478759,
492036, 903887, 935947, 942835, 932757, 926404, 951671, 926767, 330295, 929965, 951872, 889815, 477817, 470141, 495701, 943715, 357944, 487108, 470363, 932255, 358097, 478859, 491287, 942978, 946648,
491981, 932548, 314711, 938863, 908653, 928276, 942303, 313939, 494858, 912129, 471748, 484300, 921906, 482966, 952354, 481582, 340259, 914753, 344590, 472661, 488555, 919466, 481108, 480913, 492423,
936302, 943447, 896500, 921378, 911763, 942945, 937685, 322757, 950444, 470804, 329423, 483444, 899270, 890923, 914030, 473621, 937812, 901619, 315605, 931035, 900077, 311407, 489802, 320730, 480961,
476926, 480266, 484619, 937458, 899629, 924299, 951560, 478246, 484787, 921636, 895103, 950301, 484868, 481429, 894337, 913806, 481721, 492297, 936340, 490695, 495973, 952061, 493700, 932867, 925999,
486241, 472892, 476319, 471093, 913428, 938992, 486463, 490341, 317933, 924423, 472536, 935348, 929976, 321431, 484870, 913552, 922448, 920472, 352549, 487995, 494886, 952385, 481708, 495458, 488841,
902183, 931163, 476650, 317700, 937725, 925805, 313480, 931448, 470621, 488650, 477488, 929021, 909198, 937695, 917701, 913255, 328525, 487095, 488833, 330553, 492590, 496594, 480805, 489749, 487141,
491392, 920848, 930932, 351977, 355462, 905145, 930656, 937058, 477399, 926998, 471767, 901651, 934948, 483945, 907974, 949648, 311310, 482141, 480427, 352947, 495154, 479443, 896478, 356649, 472784,
940633, 942971, 912837, 935233, 947213, 938369, 925484, 479641, 472512, 918157, 472815, 338250, 486055, 479818, 952449, 474241, 480542, 926346, 905090, 341756, 932344, 494593, 949296, 494218, 911640,
894829, 324170, 929399, 485131, 350885, 470480, 922597, 942573, 895836, 495900, 474075, 910750, 905088, 900162, 909961
